Pathway: Inositol phosphate metabolism - Streptomonospora litoralis
KEGG pathway strr00562
Organism: Streptomonospora litoralis (Prokaryotes > Bacteria > Actinomycetota > Streptomonospora)
Genes are placed on KEGG's reference pathway by orthology. The organism may not use every step.
Class: Metabolism > Carbohydrate metabolism

## Reactions
1D-myo-Inositol 3-phosphate => myo-Inositol. 1D-myo-Inositol 3-phosphate + H2O <=> myo-Inositol + Orthophosphate (R01187, EC 3.1.3.25). Catalysed by myo-inositol-1(or 4)-monophosphatase: suhB (EKD16_14810).
Inositol 1-phosphate => myo-Inositol. Inositol 1-phosphate + H2O <=> myo-Inositol + Orthophosphate (R01185, EC 3.1.3.25). Catalysed by myo-inositol-1(or 4)-monophosphatase: suhB.
2,4,6/3,5-Pentahydroxycyclohexanone <=> 3D-3,5/4-Trihydroxycyclohexane-1,2-dione. 2,4,6/3,5-Pentahydroxycyclohexanone <=> 3D-3,5/4-Trihydroxycyclohexane-1,2-dione + H2O (R02782, EC 4.2.1.44). Catalysed by inosose dehydratase: EKD16_18845.
Glycerone phosphate => D-Glyceraldehyde 3-phosphate. D-Glyceraldehyde 3-phosphate <=> Glycerone phosphate (R01015, EC 5.3.1.1). Catalysed by triosephosphate isomerase (TIM): tpiA (EKD16_16330).
1D-myo-Inositol 3-phosphate => 1-Phosphatidyl-1D-myo-inositol 3-phosphate. 1D-myo-Inositol 3-phosphate + CDP-diacylglycerol <=> 1-Phosphatidyl-1D-myo-inositol 3-phosphate + CMP (R13328, EC 2.7.8.-). Catalysed by phosphatidylinositol phosphate synthase: pgsA3 (EKD16_16770).
myo-Inositol 4-phosphate => myo-Inositol. myo-Inositol 4-phosphate + H2O <=> myo-Inositol + Orthophosphate (R01186, EC 3.1.3.25). Catalysed by myo-inositol-1(or 4)-monophosphatase: suhB.
D-Glucose 6-phosphate <=> 1D-myo-Inositol 3-phosphate (R07324, EC 5.5.1.4). Catalysed by myo-inositol-1-phosphate synthase: ino1 (EKD16_24915).
